Organism: Pseudomethylobacillus aquaticus. Proteins placed by automatic annotation (unreviewed entries).

Member: glucose-1-phosphate adenylyltransferase (EC 2.7.7.27). Genes: glgC (ED236_01930, A0A3N0V613)
  alpha-D-glucose 1-phosphate + ATP + H(+) = ADP-alpha-D-glucose + diphosphate [RHEA:12120]
Member: starch synthase (EC 2.4.1.21). Genes: glgA (ED236_02035, A0A3N0V7A3)
  [(1->4)-alpha-D-glucosyl](n) + ADP-alpha-D-glucose = [(1->4)-alpha-D-glucosyl](n+1) + ADP + H(+) [RHEA:18189]
Other members. Genes: glgB (ED236_01935, A0A3N0V6M4)

Pathway: glycogen biosynthesis (glycan biosynthesis) in Pseudomethylobacillus aquaticus.
